Gluconeogenesis in Novosphingobium silvae

Class: Carbohydrate biosynthesis. Proteins placed by automatic annotation (unreviewed entries).

Member: glucose-6-phosphate isomerase (EC 5.3.1.9). Genes: pgi (GR702_10410, A0A7X4GH66)
  alpha-D-glucose 6-phosphate = beta-D-fructose 6-phosphate [RHEA:11816]
Member: triose-phosphate isomerase (EC 5.3.1.1). Genes: tpiA (GR702_03440, A0A7X4GFJ0)
  D-glyceraldehyde 3-phosphate = dihydroxyacetone phosphate [RHEA:18585]
Member: phosphoenolpyruvate carboxykinase (ATP) (EC 4.1.1.49). Genes: pckA (GR702_03800, A0A7X4GG31)
  oxaloacetate + ATP = phosphoenolpyruvate + ADP + CO2 [RHEA:18617]
